Pathway: Peroxisome - Niallia tiangongensis
KEGG pathway ntgc04146
Organism: Niallia tiangongensis (Prokaryotes > Bacteria > Bacilli > Niallia)
Projected from a reference pathway through KEGG orthologs, so not all of it need apply to this organism.
Class: Cellular Processes > Transport and catabolism

Genes
  icd (AB3U99_17090): (GenBank) NADP-dependent isocitrate dehydrogenase [K00031; EC 1.1.1.42]
  mvk (AB3U99_05060): (GenBank) mevalonate kinase [K00869; EC 2.7.1.36]
  AB3U99_16900: long-chain-fatty-acid--CoA ligase [K01897; EC 6.2.1.3]
  AB3U99_12615: catalase [K03781; EC 1.11.1.6]
  katA (AB3U99_18855): (GenBank) catalase KatA [K03781; EC 1.11.1.6]
  AB3U99_08290: superoxide dismutase [K04564; EC 1.15.1.1]
  AB3U99_14730: superoxide dismutase [K04564; EC 1.15.1.1]
  AB3U99_15710: superoxide dismutase [K04564; EC 1.15.1.1]
  AB3U99_18145: superoxide dismutase family protein [K04565; EC 1.15.1.1]
